Methanofuran biosynthesis in Methanoculleus taiwanensis

Class: Cofactor biosynthesis. Proteins placed by automatic annotation (unreviewed entries).

Member: aspartate 1-decarboxylase (EC 4.1.1.11); tyrosine decarboxylase (EC 4.1.1.25). Genes: mfnA (ABH15_04660, A0A498H670)
  L-aspartate + H(+) = beta-alanine + CO2 [RHEA:19497]
  L-tyrosine + H(+) = tyramine + CO2 [RHEA:14345]
Member: (5-formylfuran-3-yl)methyl phosphate synthase (EC 4.2.3.153). Genes: mfnB (ABH15_12840, A0A498GVQ4)
  2 D-glyceraldehyde 3-phosphate = 4-(hydroxymethyl)-2-furancarboxaldehyde phosphate + phosphate + 2 H2O [RHEA:43536]
